A KEGG organism pathway
Organism: Novosphingobium rhizosphaerae (Prokaryotes > Bacteria > Alphaproteobacteria > Novosphingobium)
Genes are placed on KEGG's reference pathway by orthology. The organism may not use every step.
Only part of this genome's gene assignments is listed here.

## Reactions
* D-Glutamine => D-Glutamate. D-Glutamine + H2O <=> D-Glutamate + Ammonia (R01579, EC 3.5.1.2). Catalysed by phosphoribosylformylglycinamidine synthase subunit PurQ / glutaminase: purQ (R9J51_19345).

The pathway described above: D-Amino acid metabolism - Novosphingobium rhizosphaerae
KEGG pathway nrz00470
Class: Metabolism > Metabolism of other amino acids
